Organism: Leifsonia naganoensis. Proteins placed by automatic annotation (unreviewed entries).

Sub-pathway: CDP-diacylglycerol from sn-glycerol 3-phosphate
Step 3 of 3: phosphatidate cytidylyltransferase (EC 2.7.7.41). Genes: HNR14_003962 (A0A853DYC5)
  a 1,2-diacyl-sn-glycero-3-phosphate + CTP + H(+) = a CDP-1,2-diacyl-sn-glycerol + diphosphate [RHEA:16229]

Pathway: CDP-diacylglycerol biosynthesis (phospholipid metabolism) in Leifsonia naganoensis.
